A KEGG organism pathway
Organism: Mucilaginibacter jinjuensis (Prokaryotes > Bacteria > Bacteroidota > Mucilaginibacter)
Genes are placed on KEGG's reference pathway by orthology. The organism may not use every step.

Reactions
* Malonyl-CoA + Acyl-carrier protein => Malonyl-[acyl-carrier protein]. Malonyl-CoA + Acyl-carrier protein <=> CoA + Malonyl-[acyl-carrier protein] (R01626, EC 2.3.1.39). Catalysed by [acyl-carrier-protein] S-malonyltransferase: fabD (PQO05_25290).
* Apo-[acyl-carrier protein] => Acyl-carrier protein. CoA + Apo-[acyl-carrier protein] <=> Adenosine 3',5'-bisphosphate + Acyl-carrier protein (R01625, EC 2.7.8.7). Catalysed by holo-[acyl-carrier protein] synthase: acpS (PQO05_25245).

Other genes on the map
* PQO05_01965: acyl carrier protein [K02078]
* PQO05_25960: acyl carrier protein [K02078]
* PQO05_26065: phosphopantetheine-binding protein [K02078]
* PQO05_23200: acyl-ACP desaturase [K03921; EC 1.14.19.2, 1.14.19.11, 1.14.19.26]

The pathway described above: Mycolic acid biosynthesis - Mucilaginibacter jinjuensis
KEGG pathway mjj00074
Class: Metabolism > Lipid metabolism
